Organism: Litoreibacter halocynthiae. Proteins placed by automatic annotation (unreviewed entries).

Sub-pathway: GDP-L-fucose from GDP-alpha-D-mannose
Step 2 of 2: GDP-L-fucose synthase (EC 1.1.1.271). Genes: fcl (BDE40_2302, A0A4R7LN59)
  GDP-beta-L-fucose + NADP(+) = GDP-4-dehydro-alpha-D-rhamnose + NADPH + H(+) [RHEA:18885]

Pathway: GDP-L-fucose biosynthesis via de novo pathway (nucleotide-sugar biosynthesis) in Litoreibacter halocynthiae.
